UDP-N-acetyl-alpha-D-glucosamine biosynthesis in Clostridium tepidiprofundi DSM 19306

Class: Nucleotide-sugar biosynthesis. Proteins placed by automatic annotation (unreviewed entries).

Sub-pathway: UDP-N-acetyl-alpha-D-glucosamine from N-acetyl-alpha-D-glucosamine 1-phosphate
Step 1 of 1: UDP-N-acetylglucosamine diphosphorylase (EC 2.7.7.23); glucosamine-1-phosphate N-acetyltransferase (EC 2.3.1.157). Genes: glmU (CLTEP_16810, A0A151B3X9)
  N-acetyl-alpha-D-glucosamine 1-phosphate + UTP + H(+) = UDP-N-acetyl-alpha-D-glucosamine + diphosphate [RHEA:13509]
  alpha-D-glucosamine 1-phosphate + acetyl-CoA = N-acetyl-alpha-D-glucosamine 1-phosphate + CoA + H(+) [RHEA:13725]
